# Pantothenate and CoA biosynthesis - Sphingomonas alpina
KEGG pathway spap00770
Organism: Sphingomonas alpina (Prokaryotes > Bacteria > Alphaproteobacteria > Sphingomonas)
Projected from a reference pathway through KEGG orthologs, so not all of it need apply to this organism.
Class: Metabolism > Metabolism of cofactors and vitamins

## Pantothenate biosynthesis, valine/L-aspartate => pantothenate (module M00119, partly present)
1. L-Valine <=> 3-Methyl-2-oxobutanoic acid. L-Valine + 2-Oxoglutarate <=> 3-Methyl-2-oxobutanoic acid + L-Glutamate (R01214, EC 2.6.1.42). Catalysed by branched-chain amino acid aminotransferase: H3Z74_11725.
2. 3-Methyl-2-oxobutanoic acid => 2-Dehydropantoate. 5,10-Methylenetetrahydrofolate + 3-Methyl-2-oxobutanoic acid + H2O <=> Tetrahydrofolate + 2-Dehydropantoate (R01226, EC 2.1.2.11). Catalysed by 3-methyl-2-oxobutanoate hydroxymethyltransferase: panB (H3Z74_03345).
3. 2-Dehydropantoate <=> (R)-Pantoate. Reaction R02472. No gene is listed for this step.
4. New starting compound: L-Aspartate => beta-Alanine. Reaction R00489. No gene is listed for this step.
5. (R)-Pantoate + beta-Alanine => Pantothenate. ATP + (R)-Pantoate + beta-Alanine <=> AMP + Diphosphate + Pantothenate (R02473, EC 6.3.2.1). Catalysed by pantoate--beta-alanine ligase: H3Z74_22270.

## Coenzyme A biosynthesis, pantothenate => CoA (module M00120, partly present)
1. Pantothenate => D-4'-Phosphopantothenate. ATP + Pantothenate <=> ADP + D-4'-Phosphopantothenate (R03018, EC 2.7.1.33). Catalysed by type III pantothenate kinase: H3Z74_10710.
2. D-4'-Phosphopantothenate => (R)-4'-Phosphopantothenoyl-L-cysteine. Reaction R04230 or R04231. No gene is listed for this step.
3. (R)-4'-Phosphopantothenoyl-L-cysteine => Pantetheine 4'-phosphate. Reaction R03269. No gene is listed for this step.
4. Pantetheine 4'-phosphate <=> Dephospho-CoA. ATP + Pantetheine 4'-phosphate <=> Diphosphate + Dephospho-CoA (R03035, EC 2.7.7.3). Catalysed by pantetheine-phosphate adenylyltransferase: coaD (H3Z74_02455).
5. Dephospho-CoA => CoA. ATP + Dephospho-CoA <=> ADP + CoA (R00130, EC 2.7.1.24). Catalysed by dephospho-CoA kinase: H3Z74_20655.

## Further reactions
* 3-Aminopropanal => beta-Alanine. 3-Aminopropanal + NAD+ + H2O <=> beta-Alanine + NADH + H+ (R00904, EC 1.2.1.3). Catalysed by aldehyde dehydrogenase (NAD+): H3Z74_12020.
* Pantetheine 4'-phosphate <=> Dephospho-CoA. Dephospho-CoA + H2O <=> Pantetheine 4'-phosphate + AMP (R03036, EC 3.6.1.9). Catalysed by nucleoside triphosphate diphosphatase: mazG (H3Z74_09110).
* CoA + Apo-[acyl-carrier protein] => Acyl-carrier protein + Adenosine 3',5'-bisphosphate. CoA + Apo-[acyl-carrier protein] <=> Adenosine 3',5'-bisphosphate + Acyl-carrier protein (R01625, EC 2.7.8.7). Catalysed by holo-[acyl-carrier protein] synthase: H3Z74_19030.
* Pyruvate => (S)-2-Acetolactate. (S)-2-Acetolactate + CO2 <=> 2 Pyruvate (R00226, EC 2.2.1.6). Catalysed by acetolactate synthase I/II/III large subunit: H3Z74_03510, H3Z74_06865, H3Z74_07945; acetolactate synthase I/III small subunit: ilvN (H3Z74_06860).
* (S)-2-Acetolactate => (R)-2,3-Dihydroxy-3-methylbutanoate. (R)-2,3-Dihydroxy-3-methylbutanoate + NADP+ <=> (S)-2-Acetolactate + NADPH + H+ (R04439, EC 1.1.1.86). Catalysed by ketol-acid reductoisomerase: ilvC (H3Z74_06855).
* (R)-2,3-Dihydroxy-3-methylbutanoate => 3-Methyl-2-oxobutanoic acid. (R)-2,3-Dihydroxy-3-methylbutanoate <=> 3-Methyl-2-oxobutanoic acid + H2O (R04441, EC 4.2.1.9). Catalysed by dihydroxy-acid dehydratase: ilvD (H3Z74_08750).
* Pantetheine => Pantetheine 4'-phosphate. ATP + Pantetheine <=> ADP + Pantetheine 4'-phosphate (R02971, EC 2.7.1.33). Catalysed by type III pantothenate kinase: H3Z74_10710.
* N-((R)-Pantothenoyl)-L-cysteine => (R)-4'-Phosphopantothenoyl-L-cysteine. ATP + N-((R)-Pantothenoyl)-L-cysteine <=> ADP + (R)-4'-Phosphopantothenoyl-L-cysteine (R04391, EC 2.7.1.33). Catalysed by type III pantothenate kinase: H3Z74_10710.

## Modules complete in this genome
* Valine/isoleucine biosynthesis, pyruvate => valine / 2-oxobutanoate => isoleucine (M00019)
